Protein processing in endoplasmic reticulum - Poecilia mexicana (shortfin molly)
KEGG pathway pmei04141
Organism: Poecilia mexicana (shortfin molly) (Eukaryotes > Animals > Fishes > other Teleostei)
The steps and any description are KEGG's general ones. This genome's genes are matched to them by orthology.
Class: Genetic Information Processing > Folding, sorting and degradation

## Interactions and regulation (reference wiring, genes placed by orthology)
  sec13/sec31b/sec31a binds sec24c group (sec24c, sec24a, sec24b, sec24d, 106933443 [SEC24]) and sar1ab.
  preb activates sar1ab.
  ero1a/ero1b activates p4hb group (p4hb, pdia4, pdia6, txndc5).
  bcap31 binds the complex of ssr1 group (ssr1, ssr2, ssr4, 106906825 [SSR1]) + sec61b group (sec61b, sec61g, 106923220 [SEC61A], 106929789 [SEC61A]).
  svip inhibits ubxn4 group (ubxn4, ubxn1, ubxn2a, ubxn6, nsfl1c) and nploc4.
  svip binds vcp/106922052 [VCP].
  ubxn4 group binds vcp/106922052 [VCP].
  nploc4 binds vcp/106922052 [VCP] and ufd1l.
  eif2ak3 activates eif2s1b by phosphorylation.
  eif2ak3 activates nfe2l2a.
  eif2s1b activates atf4b/atf4a.
  atf4b/atf4a activates ddit3.
  ddit3 inhibits bcl2b.
  nfe2l2a activates ddit3.
  wfs1b/wfs1a inhibits atf6/atf6b.
  atf6/atf6b activates ddit3.
  ern2/ern1 activates traf2b/106917048 [TRAF2]/106930528 [TRAF2] and xbp1.
  traf2b/106917048 [TRAF2]/106930528 [TRAF2] activates map3k5/106923310 [MAP3K5].
  map3k5/106923310 [MAP3K5] activates map2k7.
  map2k7 activates mapk8a group (mapk8a, mapk10, mapk9, mapk8b).
  xbp1 activates ddit3.
  bcl2b inhibits 106910517 [BAX]/106925142 [BAX]/106925143 [BAX].
  106910517 [BAX]/106925142 [BAX]/106925143 [BAX] activates capn1 group (capn1, 106904866 [CAPN1], 106904867 [CAPN1], 106929419 [CAPN1], 106931775 [CAPN1], 106929428 [CAPN2], 106929429 [CAPN2], 106931777 [CAPN2]).

## Genes
  ost4 (106904974): dolichyl-diphosphooligosaccharide---protein glycosyltransferase subunit 4 [K00730]
  mogs (106919327): mannosyl-oligosaccharide glucosidase [K01228; EC 3.2.1.106]
  106916626: mannosyl-oligosaccharide 1,2-alpha-mannosidase IA-like [K01230; EC 3.2.1.113]
  man1a2 (106923604): mannosyl-oligosaccharide 1,2-alpha-mannosidase IB isoform X1 [K01230; EC 3.2.1.113]
  man1a1 (106928267): mannosyl-oligosaccharide 1,2-alpha-mannosidase IA [K01230; EC 3.2.1.113]
  106904866: calpain-1 catalytic subunit-like isoform X1 [K01367; EC 3.4.22.52]
  106904867: calpain-A-like [K01367; EC 3.4.22.52]
  capn1 (106910171): calpain-1 catalytic subunit-like [K01367; EC 3.4.22.52]
  106929419: calpain-1 catalytic subunit-like isoform X1 [K01367; EC 3.4.22.52]
  106931775: calpain-1 catalytic subunit-like isoform X1 [K01367; EC 3.4.22.52]
  ngly1 (106933713): peptide-N(4)-(N-acetyl-beta- glucosaminyl)asparagine amidase isoform X1 [K01456; EC 3.5.1.52]
  106910517: apoptosis regulator BAX [K02159]
  106925142: apoptosis regulator BAX [K02159]
  106925143: apoptosis regulator BAX [K02159]
  bcl2b (106919799): apoptosis regulator Bcl-2 isoform X1 [K02161]
  skp1 (106916702): S-phase kinase-associated protein 1 [K03094]
  106917048: TNF receptor-associated factor 2-like [K03173; EC 2.3.2.27]
  traf2b (106917430): TNF receptor-associated factor 2 isoform X1 [K03173; EC 2.3.2.27]
  106930528: TNF receptor-associated factor 2-like isoform X1 [K03173; EC 2.3.2.27]
  eif2s1b (106926837): eukaryotic translation initiation factor 2 subunit 1 [K03237]
  hspa8 (106904509): heat shock cognate 71 kDa protein [K03283]
  106906759: heat shock 70kDa protein 1/6/8 [K03283]
  hspa8b (106912783): heat shock 70kDa protein 1/6/8 [K03283]
  106912818: heat shock 70kDa protein 1/6/8 [K03283]
  hspa1b (106918504): heat shock 70kDa protein 1/6/8 [K03283]
  cul1 (106932872): cullin-1 [K03347]
  106929428: calpain-2 catalytic subunit-like [K03853; EC 3.4.22.53]
  106929429: calpain-2 catalytic subunit-like [K03853; EC 3.4.22.53]
  106931777: calpain-2 catalytic subunit-like [K03853; EC 3.4.22.53]
  rbx1 (106930562): E3 ubiquitin-protein ligase RBX1 [K03868; EC 2.3.2.32]
  hsp90aa1.2 (106916348): heat shock protein HSP 90-alpha [K04079]
  106916349: heat shock protein HSP 90-alpha 1 [K04079]
  hsp90ab1 (106932531): heat shock protein HSP 90-beta [K04079]
  atf4b (106907814): cyclic AMP-dependent transcription factor ATF-4-like isoform X1 [K04374]
  atf4a (106919784): cyclic AMP-dependent transcription factor ATF-4-like [K04374]
  106923310: mitogen-activated protein kinase kinase kinase 5-like [K04426; EC 2.7.11.25]
  map3k5 (106926889): mitogen-activated protein kinase kinase kinase 5 [K04426; EC 2.7.11.25]
  map2k7 (106917328): dual specificity mitogen-activated protein kinase kinase 7 isoform X1 [K04431; EC 2.7.12.2]
  mapk8a (106915127): mitogen-activated protein kinase 8-like isoform X1 [K04440; EC 2.7.11.24]
  mapk10 (106917997): mitogen-activated protein kinase 10 isoform X1 [K04440; EC 2.7.11.24]
  mapk9 (106920878): mitogen-activated protein kinase 9-like isoform X1 [K04440; EC 2.7.11.24]
  mapk8b (106924329): mitogen-activated protein kinase 8 isoform X1 [K04440; EC 2.7.11.24]
  ddit3 (106928404): DNA damage-inducible transcript 3 protein [K04452]
  ubqln1 (106923100): ubiquilin [K04523]
  ubqln4 (106927013): ubiquilin [K04523]
  ube2j2 (106909719): ubiquitin-conjugating enzyme E2 J2 [K04554; EC 2.3.2.23]
  ube2g2 (106916101): ubiquitin-conjugating enzyme E2 G2 [K04555; EC 2.3.2.23]
  prkn (106909354): E3 ubiquitin-protein ligase parkin [K04556; EC 2.3.2.31]
  ssr4 (106914958): translocon-associated protein subunit delta [K04571]
  ganabb (106930287): neutral alpha-glucosidase AB isoform X1 [K05546; EC 3.2.1.207]
  nfe2l2a (106926418): nuclear factor erythroid 2-related factor 2 [K05638]
  ube2d1 (106914054): ubiquitin-conjugating enzyme E2 D1 [K06689; EC 2.3.2.23]
  ube2d4 (106915872): ubiquitin-conjugating enzyme E2 D4 isoform X1 [K06689; EC 2.3.2.23]
  106919162: ubiquitin-conjugating enzyme E2 D2-like isoform X1 [K06689; EC 2.3.2.23]
  ube2d2 (106921448): ubiquitin-conjugating enzyme E2 D2 [K06689; EC 2.3.2.23]
  ube2d2l (106922890): ubiquitin-conjugating enzyme E2 D3 [K06689; EC 2.3.2.23]
  106907671: dolichyl-diphosphooligosaccharide--protein glycosyltransferase subunit STT3B [K07151; EC 2.4.99.18]
  stt3b (106917557): dolichyl-diphosphooligosaccharide--protein glycosyltransferase subunit STT3B [K07151; EC 2.4.99.18]
  stt3a (106929733): dolichyl-diphosphooligosaccharide--protein glycosyltransferase subunit STT3A [K07151; EC 2.4.99.18]
  sec61g (106921312): protein transport protein SEC61 subunit gamma and related proteins [K07342]
  mbtps2 (106932433): membrane-bound transcription factor site-2 protease [K07765; EC 3.4.24.85]
  sar1ab (106917941): GTP-binding protein SAR1b-like [K07953; EC 3.6.5.-]
  canx (106907121): calnexin [K08054]
  106916137: protein disulfide-isomerase A3-like [K08056; EC 5.3.4.1]
  pdia3 (106927941): LOW QUALITY PROTEIN: protein disulfide-isomerase A3 [K08056; EC 5.3.4.1]
  calr3b (106914778): calreticulin [K08057]
  106932226: calreticulin [K08057]
  106923590: protein kinase C substrate 80K-H [K08288]
  prkcsh (106932741): protein kinase C substrate 80K-H [K08288]
  mbtps1 (106904213): membrane-bound transcription factor site-1 protease [K08653; EC 3.4.21.112]
  ern2 (106906027): serine/threonine-protein kinase/endoribonuclease IRE1-like isoform X1 [K08852; EC 2.7.11.1, 3.1.26.-]
  ern1 (106918763): serine/threonine-protein kinase/endoribonuclease IRE2 [K08852; EC 2.7.11.1, 3.1.26.-]
  eif2ak3 (106904321): eukaryotic translation initiation factor 2-alpha kinase 3 [K08860; EC 2.7.11.1]
  xbp1 (106908071): LOW QUALITY PROTEIN: X-box-binding protein 1 [K09027]
  atf6b (106929978): cyclic AMP-dependent transcription factor ATF-6 beta [K09049]
  atf6 (106916810): cyclic AMP-dependent transcription factor ATF-6 alpha isoform X1 [K09054]
  sec61b (106923157): protein transport protein SEC61 subunit beta [K09481]
  hspa4l (106928496): heat shock protein 110kDa [K09485]
  hyou1 (106911197): hypoxia up-regulated 1 [K09486]
  hsp90b1 (106916490): endoplasmin [K09487]
  hspa5 (106926188): 78 kDa glucose-regulated protein [K09490; EC 5.6.1.10]
  dnaja2a (106915834): DnaJ homolog subfamily A member 2 [K09503]
  dnaja2b (106924869): DnaJ homolog subfamily A member 2 [K09503]
  dnajb1b (106922054): DnaJ homolog subfamily B member 1 [K09507]
  106932489: DnaJ homolog subfamily B member 1 [K09507]
  dnajb2 (106910558): DnaJ homolog subfamily B member 2 [K09508]
  dnajb11 (106919420): DnaJ homolog subfamily B member 11 [K09517]
  dnajc1 (106933359): DnaJ homolog subfamily C member 1 [K09521]
  dnajc3a (106923026): DnaJ homolog subfamily C member 3 [K09523]
  dnajc3b (106923997): DnaJ homolog subfamily C member 3 [K09523]
  dnajc10 (106904010): DnaJ homolog subfamily C member 10 [K09530; EC 1.8.4.-]
  dnajc10 (106912094): DnaJ homolog subfamily C member 10 [K09530; EC 1.8.4.-]
  sec63 (106922268): translocation protein SEC63 [K09540]
  cryaa (106909875): crystallin, alpha A [K09541]
  106921386: crystallin, alpha B [K09542]
  hspb6 (106928421): crystallin, alpha B [K09542]
  bag1 (106923686): BCL2-associated athanogene 1 [K09555]
  bag2 (106914818): BCL2-associated athanogene 2 [K09556]
  106929866: E3 ubiquitin-protein ligase CHIP-like [K09561; EC 2.3.2.27]
  stub1 (106929876): E3 ubiquitin-protein ligase CHIP [K09561; EC 2.3.2.27]
  hspbp1 (106931190): hsp70-interacting protein [K09562]
  p4hb (106921797): protein disulfide-isomerase [K09580; EC 5.3.4.1]
  pdia4 (106919745): protein disulfide-isomerase A4 isoform X1 [K09582; EC 5.3.4.1]
  pdia6 (106920662): protein disulfide-isomerase A6 isoform X1 [K09584; EC 5.3.4.1]
  lman1 (106918648): lectin, mannose-binding 1 [K10080]
  lman2 (106924218): lectin, mannose-binding 2 [K10082]
  edem1 (106916329): ER degradation enhancer, mannosidase alpha-like 1 [K10084]
  edem2 (106910399): ER degradation enhancer, mannosidase alpha-like 2 [K10085]
  106918321: ER degradation enhancer, mannosidase alpha-like 3 [K10086]
  edem3 (106931151): ER degradation enhancer, mannosidase alpha-like 3 [K10086]
  106912988: protein OS-9-like [K10088]
  fbxo2 (106925043): F-box only protein 2-like [K10099]
  106922243: uncharacterized protein LOC106922243 [K10100]
  106922245: F-box only protein 6-like [K10100]
  106922246: F-box only protein 6-like [K10100]
  ube2g1a (106922367): ubiquitin-conjugating enzyme E2 G1 [K10575; EC 2.3.2.23]
  106931442: ubiquitin-conjugating enzyme E2 G1-like [K10575; EC 2.3.2.23]
  ube2j1 (106929440): ubiquitin-conjugating enzyme E2 J1 [K10578; EC 2.3.2.23]
  ube4b (106931270): ubiquitin conjugation factor E4 B isoform X1 [K10597; EC 2.3.2.27]
  syvn1 (106928918): E3 ubiquitin-protein ligase synoviolin isoform X1 [K10601; EC 2.3.2.27]
  amfra (106906596): E3 ubiquitin-protein ligase AMFR [K10636; EC 2.3.2.36]
  marchf6 (106915716): E3 ubiquitin-protein ligase MARCH6 [K10661; EC 2.3.2.27]
  rnf185 (106924385): E3 ubiquitin-protein ligase RNF185 [K10666; EC 2.3.2.27]
  rnf5 (106931599): E3 ubiquitin-protein ligase RNF5 [K10666; EC 2.3.2.27]
  rad23b (106904547): UV excision repair protein RAD23 [K10839]
  rad23aa (106932910): UV excision repair protein RAD23 [K10839]
  ero1a (106934152): ERO1-like protein alpha [K10950; EC 1.8.4.-]
  106923220: protein transport protein Sec61 subunit alpha-like 1 [K10956]
  106929789: protein transport protein Sec61 subunit alpha-like 1 [K10956]
  ero1b (106932397): ERO1-like protein beta [K10976; EC 1.8.4.-]
  derl1 (106928708): Derlin-1 [K11519]
  uggt2 (106922997): UDP-glucose:glycoprotein glucosyltransferase [K11718; EC 2.4.1.-]
  uggt1 (106925425): UDP-glucose:glycoprotein glucosyltransferase [K11718; EC 2.4.1.-]
  atxn3 (106921657): ataxin-3-like isoform X1 [K11863; EC 3.4.22.-]
  sec62 (106916192): translocation protein SEC62 [K12275]
  rpn1 (106933607): dolichyl-diphosphooligosaccharide--protein glycosyltransferase subunit 1 [K12666]
  106910884: dolichyl-diphosphooligosaccharide--protein glycosyltransferase subunit 2-like [K12667]
  rpn2 (106917987): dolichyl-diphosphooligosaccharide--protein glycosyltransferase subunit 2 isoform X1 [K12667]
  dad1 (106931988): dolichyl-diphosphooligosaccharide--protein glycosyltransferase subunit DAD1 [K12668]
  ddost (106926261): dolichyl-diphosphooligosaccharide--protein glycosyltransferase 48 kDa subunit isoform X1 [K12670]
  ssr1 (106903453): translocon-associated protein subunit alpha [K13249]
  106906825: translocon-associated protein subunit alpha [K13249]
  ssr2 (106930742): translocon-associated protein subunit beta [K13250]
  vcp (106920919): transitional endoplasmic reticulum ATPase [K13525]
  106922052: transitional endoplasmic reticulum ATPase-like isoform X1 [K13525]
  yod1 (106918446): ubiquitin thioesterase OTU1 [K13719; EC 3.1.2.-]
  txndc5 (106907972): thioredoxin domain-containing protein 5 [K13984; EC 5.3.4.1]
  derl2 (106905352): Derlin-2/3 [K13989]
  106933360: Derlin-2/3 [K13989]
  ckap4 (106914481): cytoskeleton-associated protein 4 [K13999]
  rrbp1a (106929422): ribosome-binding protein 1 [K14000]
  sil1 (106908706): nucleotide exchange factor SIL1 [K14001]
  preb (106920590): prolactin regulatory element-binding protein [K14003]
  sec13 (106923339): protein SEC13 homolog [K14004]
  sec31b (106910276): protein transport protein SEC31 [K14005]
  sec31a (106926924): protein transport protein SEC31 [K14005]
  sec24c (106905181): protein transport protein SEC24 [K14007]
  sec24a (106916694): protein transport protein SEC24 [K14007]
  sec24b (106918678): protein transport protein SEC24 [K14007]
  sec24d (106930639): protein transport protein SEC24 [K14007]
  106933443: protein transport protein SEC24 [K14007]
  erlec1 (106930795): endoplasmic reticulum lectin 1 [K14008]
  bcap31 (106909082): B-cell receptor-associated protein 31 [K14009]
  tram1 (106905381): translocating chain-associated membrane protein 1 [K14010]
  106917478: translocating chain-associated membrane protein 1 [K14010]
  ubxn6 (106917771): UBX domain-containing protein 6 [K14011]
  nsfl1c (106919826): UBX domain-containing protein 1 [K14012]
  svip (106933121): small VCP/p97-interacting protein [K14014]
  nploc4 (106915997): nuclear protein localization protein 4 [K14015]
  ufd1l (106921748): ubiquitin fusion degradation protein 1 [K14016]
  plaa (106915039): phospholipase A-2-activating protein [K14018]
  wfs1b (106928344): wolfamin [K14020]
  wfs1a (106928658): wolfamin [K14020]
  selenos (106930665): selenoprotein S [K14025]
  106923217: protein sel-1 homolog 1-like [K14026]
  herpud1 (106903663): homocysteine-responsive endoplasmic reticulum-resident ubiquitin-like domain member 1 protein [K14027]
  106905299: magnesium transporter protein 1 isoform X1 [K19478]
  106909072: tumor suppressor candidate 3 [K19478]
  106917998: tumor suppressor candidate 3-like [K19478]
  man1b1b (106904614): endoplasmic reticulum mannosyl-oligosaccharide 1,2-alpha-mannosidase-like [K23741; EC 3.2.1.209]
  man1b1a (106906201): endoplasmic reticulum mannosyl-oligosaccharide 1,2-alpha-mannosidase-like isoform X1 [K23741; EC 3.2.1.209]
  ubxn4 (106919567): UBX domain-containing protein 1/4 [K24348]
  ubxn1 (106930319): UBX domain-containing protein 1/4 [K24348]
  ubxn2a (106921075): UBX domain-containing protein 2A [K24349]
  ostc (106929296): oligosaccharyltransferase complex subunit OSTC [K26501]
  tmem258 (106921855): transmembrane protein 258 [K26502]
  krtcap2 (106922623): dolichyl-diphosphooligosaccharide--protein glycosyltransferase subunit KCP2 [K28202]
